16S rRNA modification in Ferribacterium limneticum 77

Genome GCF_020510565.1 (Betaproteobacteria); 11 of 16 orthologous groups present.

- RsmA, 16S rRNA A1518 and A1519 N6-dimethyltransferase RsmA/KsgA/DIM1 (COG0030; EC 2.1.1.182): KI610_RS17445 (WP_226496214.1, 258 aa)
  adenosine(1518)/adenosine(1519) in 16S rRNA + 4 S-adenosyl-L-methionine = N(6)-dimethyladenosine(1518)/N(6)-dimethyladenosine(1519) in 16S rRNA + 4 S-adenosyl-L-homocysteine + 4 H(+)
- RsmB, 16S rRNA C967 or C1407 C5-methylase, RsmB/RsmF family (COG0144; EC 2.1.1.176): KI610_RS00130 (WP_226496710.1, 419 aa), KI610_RS07235 (WP_226497984.1, 420 aa)
  cytidine(967) in 16S rRNA + S-adenosyl-L-methionine = 5-methylcytidine(967) in 16S rRNA + S-adenosyl-L-homocysteine + H(+)
- RsmD, 16S rRNA G966 N2-methylase RsmD (COG0742; EC 2.1.1.171): KI610_RS17770 (WP_226496277.1, 184 aa)
  guanosine(966) in 16S rRNA + S-adenosyl-L-methionine = N(2)-methylguanosine(966) in 16S rRNA + S-adenosyl-L-homocysteine + H(+)
- RsmE, 16S rRNA U1498 N3-methylase RsmE (COG1385; EC 2.1.1.193): KI610_RS02500 (WP_226497118.1, 245 aa)
  uridine(1498) in 16S rRNA + S-adenosyl-L-methionine = N(3)-methyluridine(1498) in 16S rRNA + S-adenosyl-L-homocysteine + H(+)
- RsmG, 16S rRNA G527 N7-methylase RsmG (COG0357; EC 2.1.1.170): KI610_RS19470 (WP_226496588.1, 205 aa)
  guanosine(527) in 16S rRNA + S-adenosyl-L-methionine = N(7)-methylguanosine(527) in 16S rRNA + S-adenosyl-L-homocysteine
- RmsH, 16S rRNA C1402 N4-methylase RsmH (COG0275; EC 2.1.1.199): KI610_RS02940 (WP_226497200.1, 308 aa)
  cytidine(1402) in 16S rRNA + S-adenosyl-L-methionine = N(4)-methylcytidine(1402) in 16S rRNA + S-adenosyl-L-homocysteine + H(+)
- RsmI, 16S rRNA C1402 (ribose-2'-O) methylase RsmI (COG0313; EC 2.1.1.198): KI610_RS11590 (WP_226495125.1, 235 aa), KI610_RS17305 (WP_226496186.1, 279 aa)
  cytidine(1402) in 16S rRNA + S-adenosyl-L-methionine = 2'-O-methylcytidine(1402) in 16S rRNA + S-adenosyl-L-homocysteine + H(+)
- RimM, 16S rRNA maturation factor RimM (COG0806): KI610_RS07750 (WP_226498076.1, 170 aa)
- RsuA, 16S rRNA U516 or 23S rRNA U2605 pseudouridylate synthase RsuA (COG1187; EC 5.4.99.19): KI610_RS00070 (WP_226496698.1, 235 aa), KI610_RS03220 (WP_226497252.1, 349 aa), KI610_RS06815 (WP_226497904.1, 191 aa), KI610_RS10570 (WP_226494941.1, 341 aa)
  uridine(516) in 16S rRNA = pseudouridine(516) in 16S rRNA
- YbeY, 16S rRNA maturation RNase YbeY (COG0319): KI610_RS02745 (WP_226497166.1, 149 aa)
- RlmE, 16S rRNA U1369 methylase RlmE/FtsJ (COG0293): KI610_RS04940 (WP_226497560.1, 205 aa)
Not found in this genome: RsmC (COG2813), IMP4 (COG2136), Nop10 (COG2260), Tsr3 (COG2042), GAR1 (COG3277)
